# Hysterium pulicare (Hyspu1_1)

Carbohydrate-active enzymes of this genome, by CAZy family (JGI protein ids).
Taxonomy ID: 100027
Lineage: cellular organisms; Eukaryota; Opisthokonta; Fungi; Dikarya; Ascomycota; saccharomyceta; Pezizomycotina; leotiomyceta; dothideomyceta; Dothideomycetes; Pleosporomycetidae; Hysteriales; Hysteriaceae; Hysterium
PMID: 23236275
Glycoside Hydrolases (GH) in 280 proteins; GlycosylTransferases (GT) in 104 proteins; Polysaccharide Lyases (PL) in 4 proteins; Carbohydrate Esterases (CE) in 32 proteins; Auxiliary Activitys (AA) in 106 proteins; Carbohydrate-Binding Modules (CBM) in 41 proteins

GH1 (3): 113873; 111710; 113624
GH2 (6): 113634; 114169; 123091; 119054; 115187; 118767
GH3 (14): 121667; 111525; 121834; 113251; 117457; 113260; 111997; 117415; 116384; 119159; 114754; 117955; 116185; 122294
GH5 (19): 122255; 118328; 122666; 111707; 121990; 112457; 112968; 111570; 118310; 123205; 116386; 116403; 112551; 115606; 123444; 117276; 116719; 115694; 119347
GH6 (1): 114002
GH7 (3): 118461; 119263; 114886
GH7+CBM1 (1): 119232
GH10 (1): 122598
GH10+CBM1 (1): 119236
GH11 (4): 121022; 120486; 119934; 119155
GH12 (2): 118132; 118412
GH13 (5): 122173; 112540; 117309; 118487; 118560
GH13+GH133 (1): 111821
GH13+GT5 (3): 113781; 113912; 113513
GH15 (2): 118472; 123398
GH15+CBM20 (1): 113068
GH16 (18): 114860; 118579; 116050; 115838; 113001; 120242; 123274; 117993; 117515; 116527; 119063; 112504; 113444; 111452; 121809; 122014; 116592; 115161
GH16+AA5 (1): 117390
GH17 (8): 118088; 111238; 120493; 112143; 112690; 113218; 114684; 115755
GH18 (9): 119341; 118597; 120172; 112527; 120677; 118730; 118096; 113361; 111933
GH20 (5): 123222; 111780; 115442; 123275; 115358
GH27 (3): 115403; 114839; 118421
GH27+CBM13 (1): 120949
GH27+CBMnc (1): 121318
GH28 (8): 123340; 116742; 111556; 120033; 111949; 122898; 116401; 113892
GH29 (1): 116854
GH30 (3): 117207; 114940; 114692
GH31 (10): 118057; 122124; 114946; 114455; 122297; 118873; 115029; 111725; 119442; 118162
GH32 (1): 116531
GH35 (5): 114138; 112728; 111571; 113914; 123223
GH36 (1): 122196
GH37 (2): 118325; 121458
GH38 (1): 118742
GH39 (2): 122543; 121224
GH43 (7): 117576; 111582; 118059; 122319; 111669; 111359; 119482
GH43+CBM35 (2): 119245; 113157
GH43+CBM91 (1): 120889
GH43+CBMnc (1): 120971
GH45 (3): 121985; 118489; 111474
GH47 (12): 116953; 113833; 114683; 116474; 116758; 122634; 120874; 120766; 122707; 112514; 115901; 115978
GH51 (4): 117929; 113198; 120116; 114942
GH53 (1): 114407
GH55 (2): 122159; 116339
GH63 (2): 117614; 123246
GH64 (1): 120562
GH65+CBMnc (1): 116816
GH67 (1): 118885
GH71 (2): 115764; 113612
GH72 (3): 121451; 122792; 122147
GH72+CBM43 (2): 116501; 111410
GH76 (7): 120952; 111945; 122513; 113174; 117667; 123133; 120837
GH78 (5): 119083; 116276; 120843; 118906; 114067
GH79 (4): 120665; 114649; 121504; 114700
GH81 (2): 114293; 119716
GH85 (1): 113124
GH89 (1): 114978
GH92 (6): 123216; 113583; 120377; 112675; 113507; 122206
GH93 (2): 111196; 116612
GH94 (1): 115653
GH95 (1): 123413
GH105 (3): 114711; 123412; 122741
GH114 (8): 118120; 118664; 123478; 118666; 120400; 117398; 118770; 111741
GH115 (3): 122759; 117603; 121845
GH125 (3): 122932; 118390; 119668
GH127 (2): 122541; 114420
GH128 (4): 120416; 118432; 121728; 116427
GH131+CBM1 (1): 123278
GH132 (1): 119960
GH135 (3): 120800; 111740; 113765
GH152 (1): 113635
GH154 (1): 117377
GHnc (17): 115035; 117040; 121612; 117908; 116078; 114497; 111675; 120747; 113220; 117239; 113767; 115095; 111681; 111327; 116781; 113930; 119339
GHnc+CBM50 (1): 117806
GT1 (7): 117717; 119435; 111473; 119692; 115987; 112922; 114396
GT2 (13): 117967; 117322; 118133; 122248; 111515; 115016; 114213; 116805; 122249; 117234; 115180; 121810; 116948
GT3 (1): 123106
GT4 (6): 118847; 119765; 121767; 120618; 111743; 116026
GT8 (9): 117105; 117134; 114356; 115357; 116380; 120912; 113979; 111347; 115337
GT15 (3): 122887; 122154; 113881
GT20 (3): 111850; 122361; 122367
GT21 (1): 112664
GT22 (4): 111289; 118862; 117493; 120450
GT24 (1): 112066
GT32 (3): 118528; 119182; 117161
GT33 (1): 119672
GT34 (5): 115100; 117913; 122961; 118436; 122088
GT35 (1): 115585
GT39 (3): 112020; 122954; 113107
GT41 (1): 121799
GT48 (1): 116502
GT50 (1): 117388
GT57 (2): 119811; 122703
GT58 (1): 120622
GT59 (1): 121262
GT62 (3): 116004; 122794; 115541
GT66 (1): 119795
GT69 (7): 121552; 111259; 115510; 115282; 115823; 117731; 112291
GT90 (4): 118716; 114735; 122606; 115952
GTnc (18): 115460; 117389; 111953; 119896; 115829; 115101; 111516; 123105; 121354; 113917; 114517; 119538; 123347; 118962; 111501; 111604; 121491; 115104
PL1 (2): 123499; 116899
PL4 (1): 118547
PL20 (1): 112014
CE1 (5): 112677; 117280; 118340; 111657; 118399
CE3 (2): 115509; 120657
CE4 (5): 120305; 111189; 115158; 120841; 111517
CE5 (2): 113538; 119248
CE8 (2): 121475; 116211
CE8+CE8+CE8+CE8+CE8 (1): 122423
CE9 (2): 123176; 116186
CE12 (2): 116329; 123300
CE15 (2): 113976; 114752
CE16 (4): 111587; 118550; 116678; 119647
CEnc (2): 121579; 122713
AA1 (20): 120707; 117410; 115360; 114392; 118353; 121006; 114717; 114945; 114324; 121384; 118381; 122468; 121308; 112832; 116739; 121854; 120613; 119679; 120120; 123474
AA2 (4): 114760; 115200; 120986; 114797
AA3 (29): 122739; 112303; 123145; 123328; 122552; 117708; 117243; 120227; 111543; 114950; 116786; 121086; 112345; 121839; 122035; 114530; 122382; 122466; 119758; 114560; 117033; 114892; 122066; 121674; 118639; 116834; 118909; 123141; 122381
AA4 (4): 122450; 112213; 119131; 115548
AA6 (1): 111487
AA7 (1): 116250
AA8 (3): 117521; 119620; 114341
AA8+AA12 (3): 113920; 120794; 121216
AA8+AA3 (1): 113478
AA9 (20): 119321; 118682; 111658; 120225; 122279; 117192; 116734; 120648; 111177; 114977; 112475; 113477; 119980; 119521; 115182; 117371; 120135; 113427; 121756; 111407
AA9+GH114 (1): 113907
AA11 (5): 120184; 121285; 118349; 123161; 119476
AA12 (3): 118273; 115373; 116404
AA14 (1): 122980
AA16 (2): 120609; 120546
CBM1 (1): 123153
CBM1+GH10 (1): 111652
CBM1+GH3 (1): 112115
CBM1+GH5 (2): 121459; 112039
CBM1+GH6 (1): 123279
CBM18 (4): 113401; 120795; 122457; 121033
CBM18+AA7 (1): 111883
CBM18+CBM18+CBM18+AA5 (1): 119583
CBM18+CBM18+GH18 (1): 111212
CBM18+CE4+CBM18+CBM18+CBM18+CBM18 (1): 121129
CBM18+GH16 (1): 117602
CBM21 (1): 112083
CBM32+CBM32+AA5 (1): 122757
CBM48 (3): 116607; 116609; 117158
CBM48+GH13 (1): 122318
CBM50 (2): 112354; 113533
CBM63 (1): 111317
CBM87+CE18 (2): 111742; 111532
CBMnc (1): 123146